UMP biosynthesis via salvage pathway in Phytophthora infestans T30-4

Class: Pyrimidine metabolism. Proteins placed by automatic annotation (unreviewed entries).

Sub-pathway: UMP from uridine
Step 1 of 1: uridine/cytidine kinase (EC 2.7.1.48). Genes: PITG_12121 (D0NJ34)
  cytidine + ATP = CMP + ADP + H(+) [RHEA:24674]
  uridine + ATP = UMP + ADP + H(+) [RHEA:16825]
